Gut microbiome atlas model msp_1189: Valine, leucine and isoleucine degradation
Organism: unclassified Clostridiales 2 (metagenomic species pangenome msp_1189)
4 reactions.
The model file names no subsystems; reactions are grouped by the subsystem or pathway that their identifiers have in BiGG, VMH, KEGG or MetaCyc, so a group may be only a fragment of its pathway.

1. (R)-2-Methyl-3-oxopropanoyl-CoA CoA-carbonylmutase, EC 5.4.99.2
   L-methylmalonyl-CoA <-> Succinyl-CoA  (cytosol)

2. L-Leucine:2-oxoglutarate aminotransferase, EC 2.6.1.42, 2.6.1.6, 2.6.1.67
   2-Oxoglutarate + L-Leucine <-> L-Glutamate + 4MOP  (cytosol)

3. L-Valine:2-oxoglutarate aminotransferase, EC 2.6.1.42, 2.6.1.6
   2-Oxoglutarate + L-Valine <-> L-Glutamate + 3-Methyl-2-oxobutanoate  (cytosol)

4. L-Isoleucine:2-oxoglutarate aminotransferase, EC 2.6.1.42
   2-Oxoglutarate + L-Isoleucine <-> L-Glutamate + 3MOP  (cytosol)